A KEGG organism pathway
Organism: Vibrio chagasii YSX05
Genes are placed on KEGG's reference pathway by orthology. The organism may not use every step.
Only part of this genome's gene assignments is listed here.

Reactions:
- 3-Oxo-OPC8-CoA => OPC6-CoA. OPC6-CoA + Acetyl-CoA <=> CoA + 3-Oxo-OPC8-CoA (R07891, EC 2.3.1.16). Catalysed by acetyl-CoA acyltransferase: fadI (L0991_09190), fadA (L0991_13225).
- 3-Oxo-OPC6-CoA => OPC4-CoA. OPC4-CoA + Acetyl-CoA <=> CoA + 3-Oxo-OPC6-CoA (R07895, EC 2.3.1.16). Catalysed by acetyl-CoA acyltransferase: fadI, fadA.
- 3-Oxo-OPC4-CoA => (+)-7-Isojasmonic acid CoA. (+)-7-Isojasmonic acid CoA + Acetyl-CoA <=> CoA + 3-Oxo-OPC4-CoA (R07899, EC 2.3.1.16). Catalysed by acetyl-CoA acyltransferase: fadI, fadA.

Name of this pathway: alpha-Linolenic acid metabolism - Vibrio chagasii YSX05
KEGG pathway vcg00592
Class: Metabolism > Lipid metabolism
